Peptidoglycan recycling in Streptomyces malaysiense

Class: Cell wall biogenesis. Proteins placed by automatic annotation (unreviewed entries).

Member: anhydro-N-acetylmuramic acid kinase (EC 2.7.1.170). Genes: anmK (VT52_023640, A0A1J4PYD6)
  1,6-anhydro-N-acetyl-beta-muramate + ATP + H2O = N-acetyl-D-muramate 6-phosphate + ADP + H(+) [RHEA:24952]
